# Pseudoalteromonas atlantica T6c

Carbohydrate-active enzymes of this genome, by CAZy family (locus or protein name [GenBank protein]).
Taxonomy ID: 342610
Lineage: cellular organisms; Bacteria; Pseudomonadota; Gammaproteobacteria; Alteromonadales; Pseudoalteromonadaceae; Pseudoalteromonas; Pseudoalteromonas atlantica
Glycoside Hydrolases (GH) in 69 proteins; GlycosylTransferases (GT) in 45 proteins; Polysaccharide Lyases (PL) in 5 proteins; Carbohydrate Esterases (CE) in 6 proteins; Carbohydrate-Binding Modules (CBM) in 14 proteins

GH2 (5): Patl_0128 [ABG38660.1]; Patl_0804 [ABG39332.1]; Patl_0821 [ABG39349.1]; Patl_0832 [ABG39360.1]; Patl_4065 [ABG42564.1]
GH3 (4): Patl_0825 [ABG39353.1]; Patl_1716 [ABG40237.1]; Patl_3730 [ABG42232.1]; Patl_4162 [ABG42661.1]
GH5+CBM5 (1): Patl_1404 [ABG39929.1]
GH8 (1): xylan endo-β-1,4-xylosidase (Patl_1069) [ABG39595.1]
GH10 (1): Patl_2657 [ABG41170.1]
GH13 (7): Patl_1375 [ABG39901.1]; Patl_2164 [ABG40682.1]; Patl_2186 [ABG40704.1]; Patl_2340 [ABG40857.1]; Patl_2810 [ABG41321.1]; Patl_2859 [ABG41367.1]; Patl_3820 [ABG42320.1]
GH16 (4): Patl_0805 [ABG39333.1]; Patl_0824 [ABG39352.1]; endo-α-carrageenase (Patl_0880) [ABG39406.1]; Patl_0843 [ABG39371.1]
GH23 (3): Patl_0200 [ABG38732.1]; Patl_1894 [ABG40414.1]; Patl_3114 [ABG41620.1]
GH24 (1): Patl_1492 [ABG40015.1]
GH29 (2): Patl_0823 [ABG39351.1]; Patl_0831 [ABG39359.1]
GH31 (2): Patl_2338 [ABG40855.1]; Patl_2861 [ABG41369.1]
GH32 (1): Patl_3823 [ABG42323.1]
GH36 (1): Patl_3687 [ABG42189.1]
GH37 (1): Patl_1825 [ABG40345.1]
GH42 (1): Patl_2144 [ABG40662.1]
GH43 (1): Patl_3728 [ABG42230.1]
GH43+CBM6 (1): Patl_0810 [ABG39338.1]
GH43+CBM91 (1): Patl_0842 [ABG39370.1]
GH50 (3): Patl_1971 [ABG40489.1]; Patl_2640 [ABG41153.1]; Patl_2642 [ABG41155.1]
GH63 (1): Patl_0333 [ABG38864.1]
GH73 (2): Patl_2061 [ABG40579.1]; Patl_3092 [ABG41598.1]
GH77 (1): Patl_1635 [ABG40157.1]
GH82 (1): endo-i-carrageenase (Patl_0879) [ABG39405.1]
GH85 (1): Patl_0126 [ABG38658.1]
GH86 (1): Patl_1904 [ABG40423.1]
GH86+CBM101+CBM101+CBM101 (1): β-agarase II (AgrA;Patl_2341) [ABG40858.1]
GH86+CBM99 (1): Patl_0839 [ABG39367.1]
GH92 (4): Patl_0116 [ABG38648.1]; Patl_0117 [ABG38649.1]; Patl_0120 [ABG38652.1]; Patl_0130 [ABG38662.1]
GH94 (1): Patl_3274 [ABG41780.1]
GH103 (3): Patl_1558 [ABG40080.1]; Patl_2801 [ABG41312.1]; Patl_3432 [ABG41938.1]
GH117 (2): Patl_0812 [ABG39340.1]; Patl_1968 [ABG40486.1]
GH127 (1): α-1,3-(3,6)-anhydro-D-galactosidase (Patl_0910) [ABG39436.1]
GH167 (1): β-neocarrabiosidase (Patl_0885) [ABG39411.1]
GH171 (1): Patl_4167 [ABG42666.1]
GH186 (1): Patl_2793 [ABG41304.1]
GHnc (1): Patl_1367 [ABG39893.1]
GT1 (1): Patl_4072 [ABG42571.1]
GT2 (15): Patl_0047 [ABG38579.1]; Patl_1092 [ABG39618.1]; Patl_1198 [ABG39724.1]; Patl_2792 [ABG41303.1]; Patl_3065 [ABG41571.1]; Patl_3066 [ABG41572.1]; Patl_3070 [ABG41576.1]; Patl_3205 [ABG41711.1]; Patl_3206 (possible fragment) [ABG41712.1]; Patl_3207 [ABG41713.1]; Patl_3217 [ABG41723.1]; Patl_3221 [ABG41727.1]; Patl_3676 [ABG42178.1]; Patl_1179 [ABG39705.1]; Patl_1186 [ABG39712.1]
GT2+GTnc (1): Patl_3218 [ABG41724.1]
GT4 (12): Patl_0056 [ABG38588.1]; Patl_1089 [ABG39615.1]; Patl_1090 [ABG39616.1]; Patl_1178 (possible fragment) [ABG39704.1]; Patl_1191 [ABG39717.1]; Patl_1193 [ABG39719.1]; Patl_1197 [ABG39723.1]; Patl_3216 [ABG41722.1]; Patl_4006 [ABG42506.1]; Patl_4007 [ABG42507.1]; Patl_4009 [ABG42509.1]; Patl_1085 [ABG39611.1]
GT5 (1): Patl_0080 [ABG38612.1]
GT19 (1): Patl_1262 [ABG39788.1]
GT26 (1): Patl_1088 [ABG39614.1]
GT28 (1): Patl_3519 [ABG42021.1]
GT30 (1): Patl_0057 [ABG38589.1]
GT35 (1): Patl_2197 [ABG40715.1]
GT51 (2): Patl_0489 [ABG39019.1]; Patl_0723 [ABG39251.1]
GT81 (1): Patl_2163 [ABG40681.1]
GT83 (1): Patl_3674 [ABG42176.1]
GT119 (2): Patl_3520 [ABG42022.1]; Patl_1559 [ABG40081.1]
GTnc (3): Patl_1770 [ABG40291.1]; Patl_1188 [ABG39714.1]; Patl_3075 [ABG41581.1]
PL6 (2): poly(α-L-guluronate) lyase / G-specific alginate lyase (Patl_3640) [ABG42142.1]; alginate lyase (Patl_3659) [ABG42161.1]
PL7 (2): Patl_3639 [ABG42141.1]; Patl_3645 [ABG42147.1]
PL17 (1): oligomannuronate lyase / exo-mannuronate lyase (Patl_3651) [ABG42153.1]
CE4 (2): Patl_2422 [ABG40938.1]; Patl_2718 (fragment) [ABG41230.1]
CE9 (1): Patl_4174 [ABG42673.1]
CE11 (1): Patl_3513 [ABG42015.1]
CE20 (2): Patl_0830 [ABG39358.1]; Patl_1852 [ABG40372.1]
CBM32+CBM32+CBM32+CBM32 (1): Patl_0123 [ABG38655.1]
CBM41+CBM48+GH13 (1): Patl_1941 [ABG40459.1]
CBM48+GH13 (3): Patl_1636 [ABG40158.1]; Patl_1637 [ABG40159.1]; Patl_2113 [ABG40631.1]
CBM50 (1): Patl_3975 [ABG42475.1]
CBM67+CBM67 (1): Patl_0638 [ABG39167.1]
CBMnc (1): Patl_3388 [ABG41894.1]